Carbon fixation in photosynthetic organisms - Hylemonella gracilis
KEGG pathway hgr00710
Organism: Hylemonella gracilis (Prokaryotes > Bacteria > Betaproteobacteria > Hylemonella)
Genes are placed on KEGG's reference pathway by orthology. The organism may not use every step.
Class: Metabolism > Energy metabolism

CAM (Crassulacean acid metabolism), dark (module M00168, complete in this genome)
1) Phosphoenolpyruvate + CO2 => Oxaloacetate. Orthophosphate + Oxaloacetate <=> H2O + Phosphoenolpyruvate + CO2 (R00345, EC 4.1.1.31). Catalysed by phosphoenolpyruvate carboxylase: DW355_09165.
2) Oxaloacetate => (S)-Malate. (S)-Malate + NAD+ <=> Oxaloacetate + NADH + H+ (R00342, EC 1.1.1.37). Catalysed by malate dehydrogenase: DW355_14665.

Reductive pentose phosphate cycle (Calvin cycle) (module M00165, partly present)
1) CO2 + D-Ribulose 1,5-bisphosphate => 3-Phospho-D-glycerate. Reaction R00024. No gene is listed for this step.
2) 3-Phospho-D-glycerate => 3-Phospho-D-glyceroyl phosphate. ATP + 3-Phospho-D-glycerate <=> ADP + 3-Phospho-D-glyceroyl phosphate (R01512, EC 2.7.2.3). Catalysed by phosphoglycerate kinase: DW355_03975.
3) 3-Phospho-D-glyceroyl phosphate => D-Glyceraldehyde 3-phosphate. D-Glyceraldehyde 3-phosphate + Orthophosphate + NAD+ <=> 3-Phospho-D-glyceroyl phosphate + NADH + H+ (R01061, EC 1.2.1.12). Catalysed by glyceraldehyde 3-phosphate dehydrogenase (phosphorylating): gap (DW355_03700).
4) D-Glyceraldehyde 3-phosphate <=> Glycerone phosphate (R01015, EC 5.3.1.1). Catalysed by triosephosphate isomerase (TIM): DW355_15895.
5) D-Glyceraldehyde 3-phosphate + Glycerone phosphate => D-Fructose 1,6-bisphosphate. D-Fructose 1,6-bisphosphate <=> Glycerone phosphate + D-Glyceraldehyde 3-phosphate (R01068, EC 4.1.2.13). Catalysed by fructose-bisphosphate aldolase, class II: DW355_04010.
6) D-Fructose 1,6-bisphosphate => D-Fructose 6-phosphate. D-Fructose 1,6-bisphosphate + H2O <=> D-Fructose 6-phosphate + Orthophosphate (R00762, EC 3.1.3.11). Catalysed by fructose-1,6-bisphosphatase I: DW355_08665.
7) D-Fructose 6-phosphate + D-Glyceraldehyde 3-phosphate <=> D-Erythrose 4-phosphate + D-Xylulose 5-phosphate (R01067, EC 2.2.1.1). Catalysed by transketolase: tkt (DW355_03695).
8) D-Erythrose 4-phosphate + Glycerone phosphate => Sedoheptulose 1,7-bisphosphate. Sedoheptulose 1,7-bisphosphate <=> Glycerone phosphate + D-Erythrose 4-phosphate (R01829, EC 4.1.2.13). Catalysed by fructose-bisphosphate aldolase, class II: DW355_04010.
9) From the product of step 7: D-Erythrose 4-phosphate + D-Fructose 6-phosphate => Sedoheptulose 7-phosphate + D-Glyceraldehyde 3-phosphate. Sedoheptulose 7-phosphate + D-Glyceraldehyde 3-phosphate <=> D-Erythrose 4-phosphate + D-Fructose 6-phosphate (R08575, EC 2.2.1.2). Catalysed by transaldolase: tal (DW355_07725).
10) From the product of step 8: Sedoheptulose 1,7-bisphosphate => Sedoheptulose 7-phosphate. Reaction R01845. No gene is listed for this step.
11) Sedoheptulose 7-phosphate + D-Glyceraldehyde 3-phosphate <=> D-Ribose 5-phosphate + D-Xylulose 5-phosphate (R01641, EC 2.2.1.1). Catalysed by transketolase: tkt.
12) D-Ribose 5-phosphate <=> D-Ribulose 5-phosphate (R01056, EC 5.3.1.6). Catalysed by ribose 5-phosphate isomerase A: DW355_11605.
13) From the product of step 11: D-Xylulose 5-phosphate => D-Ribulose 5-phosphate. D-Ribulose 5-phosphate <=> D-Xylulose 5-phosphate (R01529, EC 5.1.3.1). Catalysed by ribulose-phosphate 3-epimerase: DW355_04800.
14) D-Ribulose 5-phosphate => D-Ribulose 1,5-bisphosphate. Reaction R01523. No gene is listed for this step.

Further reactions
- (S)-Malate <=> Pyruvate + CO2. (S)-Malate + NADP+ <=> Pyruvate + CO2 + NADPH + H+ (R00216, EC 1.1.1.40). Catalysed by malate dehydrogenase (oxaloacetate-decarboxylating)(NADP+): DW355_03675.

Modules complete in this genome
- CAM (Crassulacean acid metabolism), dark (M00168)
